Gluconeogenesis in Actinomadura latina

Class: Carbohydrate biosynthesis. Proteins placed by automatic annotation (unreviewed entries).

Member: phosphoenolpyruvate carboxykinase (GTP) (EC 4.1.1.32). Genes: pckG (HGB48_15725, A0A846Z3A5)
  oxaloacetate + GTP = phosphoenolpyruvate + GDP + CO2 [RHEA:10388]
Member: fructose-bisphosphatase (EC 3.1.3.11). Genes: glpX (HGB48_21745, A0A846Z6R2)
  beta-D-fructose 1,6-bisphosphate + H2O = beta-D-fructose 6-phosphate + phosphate [RHEA:11064]
Member: glucose-6-phosphate isomerase (EC 5.3.1.9). Genes: pgi (HGB48_30890, A0A846ZBJ1)
  alpha-D-glucose 6-phosphate = beta-D-fructose 6-phosphate [RHEA:11816]
Member: triose-phosphate isomerase (EC 5.3.1.1). Genes: tpiA (HGB48_09465, A0A846YZI1)
  D-glyceraldehyde 3-phosphate = dihydroxyacetone phosphate [RHEA:18585]
Member: pyruvate carboxylase (EC 6.4.1.1). Genes: HGB48_22630 (A0A846Z790)
  hydrogencarbonate + pyruvate + ATP = oxaloacetate + ADP + phosphate + H(+) [RHEA:20844]
